Organism: Oleispira antarctica RB-8, genome GCA_000967895.1 (Gammaproteobacteria); 2 of 2 orthologous groups of one pathway present.

- AdhE, Succinate-semialdehyde dehydrogenase (COG1012; EC 1.2.1.16): OLEAN_C00520 (CCK74228.1, 480 aa), OLEAN_C03190 (CCK74495.1, 482 aa), OLEAN_C11240 (CCK75300.1, 453 aa), OLEAN_C11340 (CCK75310.1, 468 aa), OLEAN_C11600 (CCK75336.1, 470 aa), OLEAN_C35550 (CCK77731.1, 484 aa)
  (1) succinate semialdehyde + NADP(+) + H2O = succinate + NADPH + 2 H(+). (2) succinate semialdehyde + NAD(+) + H2O = succinate + NADH + 2 H(+)
- PutA, Proline dehydrogenase (COG0506; EC 1.5.5.2): OLEAN_C34480 (CCK77624.1, 1063 aa)
  L-proline + a quinone = (S)-1-pyrroline-5-carboxylate + a quinol + H(+)

Pathway or system: Proline degradation.
